One subsystem of 16bestgem Dictyota dichotoma MALE, a genome-scale metabolic model of Dictyota dichotoma: 7 reactions and 11 genes.

1. ATP:4-amino-5-hydroxymethyl-2-methylpyrimidine 5-phosphotransferase
   ATP + 4-amino-2-methyl-5-pyrimidinemethanol -> 4-amino-2-methyl-5-(phosphooxymethyl)pyrimidine + H+ + ADP  (cytosol)
   Genes: (D_dichotoma_M_contig412_13452_1) or (D_dichotoma_M_contig570_16477_1) or (D_dichotoma_M_contig18_5275_1)

2. ATP:4-amino-2-methyl-5-phosphomethylpyrimidine phosphotransferase
   4-amino-2-methyl-5-(phosphooxymethyl)pyrimidine + ATP -> 4-amino-2-methyl-5-(diphosphooxymethyl)pyrimidine + ADP  (cytosol)
   Genes: (D_dichotoma_M_contig412_13452_1) or (D_dichotoma_M_contig18_5275_1) or (D_dichotoma_M_contig570_16477_1)

3. 2-Methyl-4-amino-5-hydroxymethylpyrimidine-diphosphate:4-methyl-5-
   4-methyl-5-(2-phosphooxyethyl)thiazole + 4-amino-2-methyl-5-(diphosphooxymethyl)pyrimidine + H+ -> thiamine phosphate + diphosphate  (cytosol)
   Genes: (D_dichotoma_M_contig412_13452_1) or (D_dichotoma_M_contig570_16477_1)

4. acid phosphatase
   thiamine phosphate + H2O -> thiamine + phosphate  (cytosol)
   Genes: D_dichotoma_M_contig463_14564_1

5. ATP:thiamin pyrophosphotransferase
   thiamine + ATP -> H+ + thiamine diphosphate + AMP  (cytosol)
   Genes: (D_dichotoma_M_contig469_14651_1 and D_dichotoma_M_contig469_14652_1 and D_dichotoma_M_contig511_15520_1) or (D_dichotoma_M_contig99_20523_1) or (D_dichotoma_M_contig1025_305_1)

6. Thiamin hydrolase
   H2O + thiamine -> H+ + 5-(2-hydroxyethyl)-4-methylthiazole + 4-amino-2-methyl-5-pyrimidinemethanol  (cytosol)
   Genes: (D_dichotoma_M_contig412_13452_1) or (D_dichotoma_M_contig570_16477_1) or (D_dichotoma_M_contig18_5275_1) or (D_dichotoma_M_contig1252_1976_1)

7. ATP:4-methyl-5-(2-hydroxyethyl)-thiazole 2-phosphotransferase
   ATP + 5-(2-hydroxyethyl)-4-methylthiazole -> H+ + ADP + 4-methyl-5-(2-phosphooxyethyl)thiazole  (cytosol)
   Genes: D_dichotoma_M_contig891_19682_1

Genes: D_dichotoma_M_contig412_13452_1, D_dichotoma_M_contig570_16477_1, D_dichotoma_M_contig18_5275_1, D_dichotoma_M_contig463_14564_1, D_dichotoma_M_contig469_14651_1, D_dichotoma_M_contig469_14652_1, D_dichotoma_M_contig511_15520_1, D_dichotoma_M_contig99_20523_1, D_dichotoma_M_contig1025_305_1, D_dichotoma_M_contig1252_1976_1, D_dichotoma_M_contig891_19682_1

Subsystem: thiamine salvage IV (yeast)